(R)-pantothenate biosynthesis in Nocardioides guangzhouensis

Class: Cofactor biosynthesis. Proteins placed by automatic annotation (unreviewed entries).

Sub-pathway: (R)-pantoate from 3-methyl-2-oxobutanoate
Step 1 of 2: 3-methyl-2-oxobutanoate hydroxymethyltransferase (EC 2.1.2.11). Genes: panB (EKO23_20780, A0A4Q4Z575)
  (6R)-5,10-methylene-5,6,7,8-tetrahydrofolate + 3-methyl-2-oxobutanoate + H2O = 2-dehydropantoate + (6S)-5,6,7,8-tetrahydrofolate [RHEA:11824]

Sub-pathway: beta-alanine from L-aspartate
Step 1 of 1: aspartate 1-decarboxylase (EC 4.1.1.11). Genes: panD (EKO23_03965, A0A4Q4ZKQ0)
  L-aspartate + H(+) = beta-alanine + CO2 [RHEA:19497]

Sub-pathway: (R)-pantothenate from (R)-pantoate and beta-alanine
Step 1 of 1: pantoate--beta-alanine ligase (AMP-forming) (EC 6.3.2.1). Genes: panC (EKO23_03970, A0A4Q4ZJC3)
  (R)-pantoate + beta-alanine + ATP = (R)-pantothenate + AMP + diphosphate + H(+) [RHEA:10912]
